Pentose phosphate pathway in Agrobacterium fabrum str C58
Subsystem of AGORA2 Agrobacterium fabrum str C58, a genome-scale metabolic model of Agrobacterium fabrum str C58, version 2.01. It holds 28 reactions and 35 genes.

- 5-Dehydro-D-gluconate + proton + Nicotinamide adenine dinucleotide phosphate - reduced <-> D-gluconate + Nicotinamide adenine dinucleotide phosphate in the cytosol. 5-dehydro-D-gluconate reductase (EC 1.1.1.69), encoded by ATU_RS06945 or ATU_RS19085.
- Gluconolactone + Water <-> D-gluconate + proton in the cytosol. D-Glucono-1,5-lactone lactonohydrolase (EC 3.1.1.17), encoded by ATU_RS18820.
- D-gluconate -> 2-Dehydro-3-deoxy-D-gluconate + Water in the cytosol. Gluconate dehydratase (EC 4.2.1.39), encoded by ATU_RS01295 or ATU_RS19610 or ATU_RS06940.
- ATP + D-gluconate -> 6-Phospho-D-gluconate + ADP + proton in the cytosol. gluconokinase (EC 2.7.1.12), encoded by ATU_RS00930 or ATU_RS18485.
- 6-Phospho-D-gluconate -> 2-Dehydro-3-deoxy-D-gluconate 6-phosphate + Water in the cytosol. 6-phosphogluconate dehydratase (EC 4.2.1.12), encoded by 176299.1.595_2.peg.
- 2-Dehydro-3-deoxy-D-gluconate 6-phosphate <-> Glyceraldehyde 3-phosphate + Pyruvate in the cytosol. 2-dehydro-3-deoxy-D-gluconate-6-phosphate (EC 4.1.2.14), encoded by 176299.1.4302_1.peg.
- 2-deoxy-D-ribose 5-phosphate(2-) <-> Acetaldehyde + Glyceraldehyde 3-phosphate in the cytosol. 2-Deoxy-D-ribose-5-phosphate acetaldehyde-lyase (EC 4.1.2.4), encoded by deoC or deoC.
- Glyceraldehyde 3-phosphate + Sedoheptulose 7-phosphate <-> D-Erythrose 4-phosphate + D-Fructose 6-phosphate in the cytosol. Transaldolase (EC 2.2.1.2), encoded by 176299.1.4271_41.peg.
- Sedoheptulose 1,7-bisphosphate <-> Dihydroxyacetone phosphate + D-Erythrose 4-phosphate in the cytosol. Sedoheptulose 1,7-bisphosphate D-glyceraldehyde-3-phosphate-lyase (EC 4.1.2.13), encoded by ATU_RS17375.
- D-Erythrose 4-phosphate + D-xylulose 5-phosphate(2-) <-> D-Fructose 6-phosphate + Glyceraldehyde 3-phosphate in the cytosol. Transketolase (EC 2.2.1.1), encoded by 176299.1.1913_44.peg or 176299.1.1914_43.peg or 176299.1.3568_42.peg.
- alpha-D-Ribose 5-phosphate + D-xylulose 5-phosphate(2-) <-> Glyceraldehyde 3-phosphate + Sedoheptulose 7-phosphate in the cytosol. Transketolase (EC 2.2.1.1), encoded by 176299.1.1913_44.peg or 176299.1.1914_43.peg or 176299.1.3568_42.peg.
- 6-Phospho-D-gluconate + Nicotinamide adenine dinucleotide phosphate -> Carbon dioxide + Nicotinamide adenine dinucleotide phosphate - reduced + D-ribulose 5-phosphate(2-) in the cytosol. Phosphogluconate Dehydrogenase (EC 1.1.1.351, 1.1.1.44), encoded by 176299.1.1552_18.peg or 176299.1.4641_18.peg.
- D-ribulose 5-phosphate(2-) <-> D-xylulose 5-phosphate(2-) in the cytosol. Ribulose 5-Phosphate 3-Epimerase (EC 5.1.3.1), encoded by rpe.
- alpha-D-Ribose 5-phosphate <-> D-ribulose 5-phosphate(2-) in the cytosol. Ribose-5-Phosphate Isomerase (EC 5.3.1.6), encoded by 176299.1.1631_39.peg.
- ATP + 2-deoxy-D-ribose -> 2-deoxy-D-ribose 5-phosphate(2-) + ADP + proton in the cytosol. Deoxyribokinase (EC 2.7.1.15), encoded by ATU_RS14125 or rbsK or ATU_RS12225 or ATU_RS21800 or ATU_RS01750.
- 2-Deoxy-D-ribose 1-phosphate <-> 2-deoxy-D-ribose 5-phosphate(2-) in the cytosol. 2-Deoxy-D-Ribose 1-Phosphate 1, 5-Phosphomutase Ec:5.4.2.7, encoded by ATU_RS00660.
- beta-D-glucose 6-phosphate + Nicotinamide adenine dinucleotide phosphate <-> 6-phospho-D-glucono-1,5-lactone + proton + Nicotinamide adenine dinucleotide phosphate - reduced in the cytosol. beta-D-Glucose-6-phosphateNADP+ 1-oxoreductase (EC 1.1.1.49), encoded by 176299.1.597_46.peg.
- 6-phospho-D-glucono-1,5-lactone + Water -> 6-Phospho-D-gluconate + proton in the cytosol. 6-Phosphogluconolactonase (EC 3.1.1.31), encoded by 176299.1.596_31.peg.
- D-Glucose 6-phosphate + Nicotinamide adenine dinucleotide phosphate -> 6-phospho-D-glucono-1,5-lactone + proton + Nicotinamide adenine dinucleotide phosphate - reduced in the cytosol. glucose 6-phosphate dehydrogenase, encoded by 176299.1.597_46.peg.
- D-glucose [periplasm] + Water [periplasm] + Ubiquinone-8 [cytosol] -> D-gluconate [periplasm] + proton [periplasm] + Ubiquinol-8 [cytosol]. Glucose dehydrogenase (ubiquinone-8 as acceptor), periplasmatic, no gene assigned.
- 5-Dehydro-D-gluconate + proton + Nicotinamide adenine dinucleotide - reduced <-> L-Idonate + Nicotinamide adenine dinucleotide in the cytosol. L-idonate 5-dehydrogenase (EC 1.1.1.264), encoded by ATU_RS19090 or ATU_RS15035 or ATU_RS06950.
- 5-Dehydro-D-gluconate + proton + Nicotinamide adenine dinucleotide phosphate - reduced -> L-Idonate + Nicotinamide adenine dinucleotide phosphate in the cytosol. L-indonate 5-dehydrogenase (NADP) (EC 1.1.1.264), encoded by ATU_RS15035 or ATU_RS06950 or ATU_RS19090.
- alpha-D-Ribose 1-phosphate <-> alpha-D-Ribose 5-phosphate in the cytosol. Phosphopentomutase (EC 5.4.2.-, 5.4.2.2, 5.4.2.7), encoded by ATU_RS00660.
- ATP + alpha-D-Ribose 5-phosphate <-> AMP + proton + 5-Phospho-alpha-D-ribose 1-diphosphate in the cytosol. Phosphoribosylpyrophosphate Synthetase (EC 2.7.6.1), encoded by ATU_RS10820.
- ATP + D-ribose -> ADP + proton + alpha-D-Ribose 5-phosphate in the cytosol. Ribokinase (EC 2.7.1.15), encoded by rbsK or ATU_RS14125 or ATU_RS01750 or ATU_RS21800 or ATU_RS12225.
- ATP + D-ribulose -> ADP + proton + D-ribulose 5-phosphate(2-) in the cytosol. D-Ribulokinase (EC 2.7.1.47), encoded by ATU_RS20885.
- Nicotinamide adenine dinucleotide + xylitol <-> proton + Nicotinamide adenine dinucleotide - reduced + D-xylulose in the cytosol. Xylitol Dehydrogenase (D-Xyulose-Forming) (EC 1.1.1.9), encoded by ATU_RS20220.
- ATP + D-xylulose -> ADP + proton + D-xylulose 5-phosphate(2-) in the cytosol. Xylulokinase (EC 2.7.1.17), encoded by xylB.